Nicotinate and nicotinamide metabolism - Enterococcus raffinosus
KEGG pathway eraf00760
Organism: Enterococcus raffinosus (Prokaryotes > Bacteria > Bacilli > Enterococcus)
Genes are placed on KEGG's reference pathway by orthology. The organism may not use every step.
Class: Metabolism > Metabolism of cofactors and vitamins

## Reactions
* Nicotinate D-ribonucleotide <=> Deamino-NAD+. ATP + Nicotinate D-ribonucleotide <=> Diphosphate + Deamino-NAD+ (R03005, EC 2.7.7.18). Catalysed by nicotinate-nucleotide adenylyltransferase: J9537_09755.
* Deamino-NAD+ => NAD+. ATP + Deamino-NAD+ + Ammonia <=> AMP + Diphosphate + NAD+ (R00189, EC 6.3.1.5). Catalysed by NAD+ synthase: nadE (J9537_10815).
* Succinate semialdehyde => Succinate. Succinate semialdehyde + NAD+ + H2O <=> Succinate + NADH + H+ (R00713, EC 1.2.1.16). Catalysed by succinate-semialdehyde dehydrogenase / glutarate-semialdehyde dehydrogenase: J9537_12350.
* Succinate semialdehyde => Succinate. Succinate semialdehyde + NADP+ + H2O <=> Succinate + NADPH + H+ (R00714, EC 1.2.1.16, 1.2.1.79). Catalysed by succinate-semialdehyde dehydrogenase / glutarate-semialdehyde dehydrogenase: J9537_12350.
* Nicotinate D-ribonucleotide <=> Nicotinate. Nicotinate D-ribonucleotide + Diphosphate + ADP + Orthophosphate <=> Nicotinate + 5-Phospho-alpha-D-ribose 1-diphosphate + ATP + H2O + H+ (R01724, EC 6.3.4.21). Catalysed by nicotinate phosphoribosyltransferase: J9537_10820.
* Nicotinate D-ribonucleotide => Nicotinate D-ribonucleoside. Nicotinate D-ribonucleotide + H2O <=> Nicotinate D-ribonucleoside + Orthophosphate (R03346, EC 3.1.3.5). Catalysed by 5'-nucleotidase: J9537_02750.
* Nicotinate D-ribonucleoside <=> Nicotinate. Nicotinate D-ribonucleoside + Orthophosphate <=> Nicotinate + alpha-D-Ribose 1-phosphate + H+ (R02295, EC 2.4.2.1). Catalysed by purine-nucleoside phosphorylase: J9537_13515; purine-nucleoside phosphorylase: deoD (J9537_13510).
* Nicotinamide D-ribonucleotide <=> NAD+. ATP + Nicotinamide D-ribonucleotide <=> Diphosphate + NAD+ (R00137, EC 2.7.7.18). Catalysed by nicotinate-nucleotide adenylyltransferase: J9537_09755.
* NAD+ => NADP+. ATP + NAD+ <=> ADP + NADP+ (R00104, EC 2.7.1.23). Catalysed by NAD+ kinase: J9537_05090.
* NAD+ => Nicotinamide. NAD+ + Histone N6-acetyl-L-lysine + H2O <=> Nicotinamide + Histone-L-lysine + O-Acetyl-ADP-ribose + H+ (R10633, EC 2.3.1.286). Catalysed by NAD-dependent protein deacetylase/lipoamidase: J9537_01225.
* NAD+ => Nicotinamide. NAD+ + Protein N6-acetyl-L-lysine + H2O <=> Nicotinamide + Protein lysine + O-Acetyl-ADP-ribose + H+ (R10634, EC 2.3.1.286). Catalysed by NAD-dependent protein deacetylase/lipoamidase: J9537_01225.
* Nicotinamide D-ribonucleotide => Nicotinamide-beta-riboside. Nicotinamide D-ribonucleotide + H2O <=> Nicotinamide-beta-riboside + Orthophosphate (R02323, EC 3.1.3.5). Catalysed by 5'-nucleotidase: J9537_02750.
* Nicotinamide-beta-riboside <=> Nicotinamide. Nicotinamide-beta-riboside + Orthophosphate <=> Nicotinamide + alpha-D-Ribose 1-phosphate (R02294, EC 2.4.2.1). Catalysed by purine-nucleoside phosphorylase: J9537_13515; purine-nucleoside phosphorylase: deoD.
